EMBL GEMs Terrimonas ferruginea DSM 30193: Glyoxylate Metabolism
Organism: Terrimonas ferruginea DSM 30193
3 reactions and 2 genes.
The model file names no subsystems; reactions are grouped by the subsystem or pathway that their identifiers have in BiGG, VMH, KEGG or MetaCyc, so a group may be only a fragment of its pathway.

reaction | equation | compartment | EC | gene rule | PMID
Glycerate kinase | ATP + (R)-Glycerate -> 3-Phospho-D-glycerate + ADP + H+ | cytosol | 2.7.1.31 | WP_051267982.1 | -
Glycolate dehydrogenase (NAD) | Glyoxylate + H+ + NADH -> Glycolate + NAD+ | cytosol | 1.1.1.79 | WP_028788254.1 | -
Glycolate dehydrogenase (NADP) | Glyoxylate + H+ + NADPH -> Glycolate + NADP+ | cytosol | 1.1.1.79 | WP_028788254.1 | -

Genes: WP_051267982.1, WP_028788254.1